Clusters of the STRING functional association network
Organism: Malassezia vespertilionis
Each line gives the genes, then the name.

UTP5 (Utp5p); RRP9 (Rrp9p); IMP4 (Imp4p); MVES_003125 (Uncharacterized protein); UTP10 (Utp10p); MVES_002964 (PINc domain-containing protein); RRP3 (Rrp3p); MVES_002898 (CBF domain-containing protein); MVES_002900 (Uncharacterized protein); MVES_002904 (WD_REPEATS_REGION domain-containing protein); UTP13 (Utp13p); RRP7 (Rrp7p); MVES_002614 (NUC153 domain-containing protein); MVES_002618 (Uncharacterized protein); UTP4 (Utp4p); SNU13 (Ribonucloprotein); MVES_002062 (WD_REPEATS_REGION domain-containing protein); MVES_002053 (U3 small nucleolar RNA-associated protein 11); MVES_002032 (Uncharacterized protein); IMP3 (Imp3p); NOP1 (Nop1p); ECM16 (Ecm16p); MVES_001743 (Sas10 domain-containing protein); BMS1 (Bms1p); MVES_001752 (Uncharacterized protein); NOP14 (Nop14p); SOF1 (Sof1p); MVES_000852 (Uncharacterized protein); MVES_001222 (WD_REPEATS_REGION domain-containing protein); MVES_001224 (WD_REPEATS_REGION domain-containing protein); UTP6 (Utp6p); NOP58 (Nop58p); UTP20 (Utp20p); NAT10 (RNA cytidine acetyltransferase); UTP25 (U3 small nucleolar RNA-associated protein 25); MVES_000304 (KRR1 small subunit processome component); NOP56 (Nop56p); UTP7 (Utp7p); ROK1 (Rok1p); MVES_000015 (Uncharacterized protein); MVES_000288 (U3 small nucleolar RNA-associated protein 22); MVES_000528 (Uncharacterized protein); MVES_000608 (Uncharacterized protein); RRP5 (Rrp5p) -> Small-subunit processome, and U3 snoRNA binding
UTP5 (Utp5p); RRP9 (Rrp9p); IMP4 (Imp4p); MVES_003125 (Uncharacterized protein); UTP10 (Utp10p); MVES_002900 (Uncharacterized protein); MVES_002904 (WD_REPEATS_REGION domain-containing protein); UTP13 (Utp13p); RRP7 (Rrp7p); MVES_002614 (NUC153 domain-containing protein); UTP4 (Utp4p); SNU13 (Ribonucloprotein); MVES_002062 (WD_REPEATS_REGION domain-containing protein); IMP3 (Imp3p); NOP1 (Nop1p); BMS1 (Bms1p); MVES_000852 (Uncharacterized protein); MVES_001222 (WD_REPEATS_REGION domain-containing protein); MVES_001224 (WD_REPEATS_REGION domain-containing protein); UTP6 (Utp6p); NOP58 (Nop58p); UTP20 (Utp20p); NAT10 (RNA cytidine acetyltransferase); NOP56 (Nop56p); MVES_000288 (U3 small nucleolar RNA-associated protein 22); MVES_000528 (Uncharacterized protein); MVES_000608 (Uncharacterized protein); RRP5 (Rrp5p) -> Small-subunit processome
UTP5 (Utp5p); IMP4 (Imp4p); MVES_003125 (Uncharacterized protein); UTP10 (Utp10p); MVES_002900 (Uncharacterized protein); MVES_002904 (WD_REPEATS_REGION domain-containing protein); UTP13 (Utp13p); RRP7 (Rrp7p); UTP4 (Utp4p); MVES_002062 (WD_REPEATS_REGION domain-containing protein); IMP3 (Imp3p); BMS1 (Bms1p); MVES_001222 (WD_REPEATS_REGION domain-containing protein); MVES_001224 (WD_REPEATS_REGION domain-containing protein); UTP6 (Utp6p); UTP20 (Utp20p); MVES_000288 (U3 small nucleolar RNA-associated protein 22); MVES_000608 (Uncharacterized protein); RRP5 (Rrp5p) -> 90S preribosome
UTP10 (Utp10p); MVES_002900 (Uncharacterized protein); MVES_002904 (WD_REPEATS_REGION domain-containing protein); UTP13 (Utp13p); RRP7 (Rrp7p); UTP4 (Utp4p); MVES_002062 (WD_REPEATS_REGION domain-containing protein); MVES_001222 (WD_REPEATS_REGION domain-containing protein); MVES_001224 (WD_REPEATS_REGION domain-containing protein); UTP6 (Utp6p); UTP20 (Utp20p); MVES_000288 (U3 small nucleolar RNA-associated protein 22); RRP5 (Rrp5p) -> Pwp2p-containing subcomplex of 90S preribosome, and t-UTP complex
MVES_002900 (Uncharacterized protein); MVES_002904 (WD_REPEATS_REGION domain-containing protein); UTP13 (Utp13p); MVES_001222 (WD_REPEATS_REGION domain-containing protein); MVES_001224 (WD_REPEATS_REGION domain-containing protein); UTP6 (Utp6p) -> Pwp2p-containing subcomplex of 90S preribosome
UTP10 (Utp10p); UTP4 (Utp4p); MVES_002062 (WD_REPEATS_REGION domain-containing protein); UTP20 (Utp20p); RRP5 (Rrp5p) -> t-UTP complex, and rRNA primary transcript binding
UTP5 (Utp5p); IMP4 (Imp4p); MVES_003125 (Uncharacterized protein); IMP3 (Imp3p); BMS1 (Bms1p); MVES_000608 (Uncharacterized protein) -> Mpp10 complex, and Bms1/Tsr1-type G domain
MVES_003678 (Uncharacterized protein); MVES_001756 (Sulfate_transp domain-containing protein); MVES_001591 (STAS domain-containing protein); MVES_001137 (Uncharacterized protein); MVES_000708 (Uncharacterized protein) -> Sulfate transport, and Enoyl-CoA hydratase/isomerase
RRP9 (Rrp9p); SNU13 (Ribonucloprotein); NOP1 (Nop1p); NOP58 (Nop58p); NOP56 (Nop56p) -> Box C/D RNP complex
MVES_002964 (PINc domain-containing protein); RRP3 (Rrp3p); MVES_002898 (CBF domain-containing protein); MVES_002618 (Uncharacterized protein); MVES_002053 (U3 small nucleolar RNA-associated protein 11); MVES_002032 (Uncharacterized protein); ECM16 (Ecm16p); MVES_001743 (Sas10 domain-containing protein); MVES_001752 (Uncharacterized protein); NOP14 (Nop14p); SOF1 (Sof1p); UTP25 (U3 small nucleolar RNA-associated protein 25); MVES_000304 (KRR1 small subunit processome component); UTP7 (Utp7p); ROK1 (Rok1p); MVES_000015 (Uncharacterized protein) -> Small-subunit processome, and Coenzyme A pyrophosphatase
MVES_002964 (PINc domain-containing protein); RRP3 (Rrp3p); MVES_002898 (CBF domain-containing protein); MVES_002053 (U3 small nucleolar RNA-associated protein 11); MVES_002032 (Uncharacterized protein); MVES_001743 (Sas10 domain-containing protein); NOP14 (Nop14p); SOF1 (Sof1p); MVES_000304 (KRR1 small subunit processome component); UTP7 (Utp7p); ROK1 (Rok1p) -> Small-subunit processome
MVES_002898 (CBF domain-containing protein); MVES_002053 (U3 small nucleolar RNA-associated protein 11); MVES_002032 (Uncharacterized protein); NOP14 (Nop14p); MVES_000304 (KRR1 small subunit processome component) -> Noc4p-Nop14p complex, and Krr1, KH1 domain
MVES_003762 (Protein kinase domain-containing protein); SPB1 (AdoMet-dependent rRNA methyltransferase SPB1); RPF2 (Rpf2p); MVES_003346 (WD_REPEATS_REGION domain-containing protein); MVES_003479 (Uncharacterized protein); EBP2 (Ebp2p); NOG2 (Nucleolar GTP-binding protein 2); MRD1 (Mrd1p); NOC2 (Noc2p); NOP4 (Nop4p); MVES_002809 (Uncharacterized protein); MVES_002428 (CP-type G domain-containing protein); ERB1 (Ribosome biogenesis protein ERB1); DBP10 (ATP-dependent RNA helicase DBP10); MVES_002529 (GN3L_Grn1 domain-containing protein); NSA2 (Nsa2p); NIP7 (60S ribosome subunit biogenesis protein NIP7); TIF6 (Eukaryotic translation initiation factor 6); BRX1 (Brx1p); RLP24 (Rlp24p); MAK5 (Mak5p); MRT4 (Ribosome assembly factor mrt4); BUD20 (Bud20p); MSS116 (Mss116p); DBP7 (RNA helicase); MVES_001537 (Uncharacterized protein); MVES_001499 (Uncharacterized protein); MVES_001419 (RRM domain-containing protein); MVES_001327 (Brix domain-containing protein); MVES_001331 (Uncharacterized protein); MVES_000824 (RRM domain-containing protein); MVES_001046 (Brix domain-containing protein); MVES_001071 (Uncharacterized protein); YTM1 (Ribosome biogenesis protein YTM1); MVES_001247 (NUC173 domain-containing protein); MVES_000932 (Uncharacterized protein); HAS1 (RNA helicase); DBP3 (Dbp3p); DBP9 (Dbp9p); DRS1 (Drs1p); NOG1 (Nucleolar GTP-binding protein 1); MVES_000074 (Uncharacterized protein); RRS1 (Ribosome biogenesis regulatory protein); MVES_000028 (Uncharacterized protein); SPB4 (RNA helicase); RRB1 (Rrb1p); MVES_000095 (Uncharacterized protein) -> Preribosome, large subunit precursor, and Ribosomal large subunit biogenesis
MVES_003762 (Protein kinase domain-containing protein); SPB1 (AdoMet-dependent rRNA methyltransferase SPB1); RPF2 (Rpf2p); MVES_003479 (Uncharacterized protein); EBP2 (Ebp2p); NOG2 (Nucleolar GTP-binding protein 2); NOC2 (Noc2p); MVES_002428 (CP-type G domain-containing protein); ERB1 (Ribosome biogenesis protein ERB1); MVES_002529 (GN3L_Grn1 domain-containing protein); NSA2 (Nsa2p); NIP7 (60S ribosome subunit biogenesis protein NIP7); TIF6 (Eukaryotic translation initiation factor 6); BRX1 (Brx1p); RLP24 (Rlp24p); MRT4 (Ribosome assembly factor mrt4); BUD20 (Bud20p); MSS116 (Mss116p); MVES_001537 (Uncharacterized protein); MVES_001499 (Uncharacterized protein); MVES_001419 (RRM domain-containing protein); MVES_001327 (Brix domain-containing protein); MVES_001331 (Uncharacterized protein); MVES_001046 (Brix domain-containing protein); MVES_001071 (Uncharacterized protein); YTM1 (Ribosome biogenesis protein YTM1); MVES_000932 (Uncharacterized protein); HAS1 (RNA helicase); NOG1 (Nucleolar GTP-binding protein 1); MVES_000074 (Uncharacterized protein); RRS1 (Ribosome biogenesis regulatory protein); MVES_000028 (Uncharacterized protein) -> Preribosome, large subunit precursor, and Ribosomal large subunit biogenesis
MVES_003762 (Protein kinase domain-containing protein); RPF2 (Rpf2p); EBP2 (Ebp2p); NOG2 (Nucleolar GTP-binding protein 2); NOC2 (Noc2p); MVES_002428 (CP-type G domain-containing protein); ERB1 (Ribosome biogenesis protein ERB1); MVES_002529 (GN3L_Grn1 domain-containing protein); NSA2 (Nsa2p); NIP7 (60S ribosome subunit biogenesis protein NIP7); TIF6 (Eukaryotic translation initiation factor 6); BRX1 (Brx1p); RLP24 (Rlp24p); MRT4 (Ribosome assembly factor mrt4); BUD20 (Bud20p); MVES_001537 (Uncharacterized protein); MVES_001499 (Uncharacterized protein); MVES_001419 (RRM domain-containing protein); MVES_001331 (Uncharacterized protein); MVES_001046 (Brix domain-containing protein); YTM1 (Ribosome biogenesis protein YTM1); MVES_000932 (Uncharacterized protein); HAS1 (RNA helicase); NOG1 (Nucleolar GTP-binding protein 1); MVES_000074 (Uncharacterized protein); RRS1 (Ribosome biogenesis regulatory protein) -> Preribosome, large subunit precursor, and Maturation of LSU-rRNA
MVES_003762 (Protein kinase domain-containing protein); EBP2 (Ebp2p); NOC2 (Noc2p); ERB1 (Ribosome biogenesis protein ERB1); MVES_002529 (GN3L_Grn1 domain-containing protein); NIP7 (60S ribosome subunit biogenesis protein NIP7); BRX1 (Brx1p); MRT4 (Ribosome assembly factor mrt4); MVES_001537 (Uncharacterized protein); MVES_001499 (Uncharacterized protein); MVES_001419 (RRM domain-containing protein); MVES_001046 (Brix domain-containing protein); YTM1 (Ribosome biogenesis protein YTM1); MVES_000932 (Uncharacterized protein); HAS1 (RNA helicase); MVES_000074 (Uncharacterized protein) -> Preribosome, large subunit precursor, and Ribosomal protein L1-like
EBP2 (Ebp2p); ERB1 (Ribosome biogenesis protein ERB1); NIP7 (60S ribosome subunit biogenesis protein NIP7); BRX1 (Brx1p); MRT4 (Ribosome assembly factor mrt4); MVES_001537 (Uncharacterized protein); MVES_001419 (RRM domain-containing protein); YTM1 (Ribosome biogenesis protein YTM1); MVES_000932 (Uncharacterized protein); HAS1 (RNA helicase); MVES_000074 (Uncharacterized protein) -> Preribosome, large subunit precursor, and Ribosomal protein L1-like
EBP2 (Ebp2p); BRX1 (Brx1p); MVES_001419 (RRM domain-containing protein); MVES_000932 (Uncharacterized protein); MVES_000074 (Uncharacterized protein) -> Mixed, incl. Ribosomal protein L1-like, and Endonucleolytic cleavage in ITS1 upstream of 5.8S rRNA from tricistronic rRNA transcript (SSU-rRNA, 5.8S rRNA, LSU-rRNA)
NOG2 (Nucleolar GTP-binding protein 2); NSA2 (Nsa2p); TIF6 (Eukaryotic translation initiation factor 6); RLP24 (Rlp24p); NOG1 (Nucleolar GTP-binding protein 1) -> Mixed, incl. ATPase binding, and Ribosomal protein S8e
MVES_002316 (Uncharacterized protein); MVES_001727 (Uncharacterized protein); MVES_001062 (CLASP_N domain-containing protein); MVES_000312 (Uncharacterized protein); MVES_000103 (Uncharacterized protein) -> Mixed, incl. Kelch motif, and CLASP N terminal
MVES_003346 (WD_REPEATS_REGION domain-containing protein); MRD1 (Mrd1p); NOP4 (Nop4p); MVES_002809 (Uncharacterized protein); DBP10 (ATP-dependent RNA helicase DBP10); MAK5 (Mak5p); DBP7 (RNA helicase); MVES_000824 (RRM domain-containing protein); MVES_001247 (NUC173 domain-containing protein); DBP3 (Dbp3p); DBP9 (Dbp9p); DRS1 (Drs1p); RRB1 (Rrb1p) -> Mixed, incl. ATP-dependent RNA helicase DEAD-box, conserved site, and C2C2 Zinc finger
MRD1 (Mrd1p); MAK5 (Mak5p); DBP7 (RNA helicase); MVES_000824 (RRM domain-containing protein); DBP3 (Dbp3p); DBP9 (Dbp9p) -> Mixed, incl. Endonucleolytic cleavage in ITS1 upstream of 5.8S rRNA from tricistronic rRNA transcript (SSU-rRNA, 5.8S rRNA, LSU-rRNA), and Domain of unknown function DUF4217
MVES_003346 (WD_REPEATS_REGION domain-containing protein); NOP4 (Nop4p); MVES_002809 (Uncharacterized protein); MVES_001247 (NUC173 domain-containing protein); RRB1 (Rrb1p) -> Mixed, incl. C2C2 Zinc finger, and Histone-binding protein RBBP4, N-terminal
MVES_002637 (DUF1768 domain-containing protein); CDB4 (Cdb4p); MVES_001617 (60S ribosomal export protein NMD3); MVES_000438 (CP-type G domain-containing protein); MVES_000234 (C2H2-type domain-containing protein) -> Mixed, incl. Circularly permuted (CP)-type guanine nucleotide-binding (G) domain, and Ribosomal large subunit binding
ENP1 (Enp1p); RPS2 (Rps2p); NOB1 (20S-pre-rRNA D-site endonuclease NOB1); HRR25 (Hrr25p); MVES_001506 (Bms1-type G domain-containing protein); PNO1 (Pno1p); RIO1 (Serine/threonine-protein kinase RIO1); MVES_001149 (GH16 domain-containing protein); MVES_001127 (Uncharacterized protein); MVES_000507 (RIO domain-containing protein); MVES_000342 (Uncharacterized protein); MVES_000155 (Uncharacterized protein) -> Preribosome, small subunit precursor, and RMTs methylate histone arginines
ENP1 (Enp1p); RPS2 (Rps2p); NOB1 (20S-pre-rRNA D-site endonuclease NOB1); MVES_001506 (Bms1-type G domain-containing protein); PNO1 (Pno1p); MVES_000507 (RIO domain-containing protein); MVES_000342 (Uncharacterized protein) -> Preribosome, small subunit precursor, and Krr1, KH1 domain
TRM6 (Trm6p); DUS3 (tRNA-dihydrouridine(47) synthase [NAD(P)(+)]); PUS1 (Pus1p); MVES_002807 (FtsJ domain-containing protein); MVES_002971 (SAM_MT_RSMB_NOP domain-containing protein); TRM61 (Trm61p); TRM82 (Trm82p); TRM1 (tRNA (guanine(26)-N(2))-dimethyltransferase); MVES_001368 (SAM_MT_RSMB_NOP domain-containing protein); MVES_000634 (UPF0020 domain-containing protein); TRM8 (tRNA (guanine-N(7)-)-methyltransferase) -> tRNA methyltransferase complex, and 16S rRNA methyltransferase RsmB/F
TRM6 (Trm6p); TRM61 (Trm61p); TRM82 (Trm82p); MVES_000634 (UPF0020 domain-containing protein); TRM8 (tRNA (guanine-N(7)-)-methyltransferase) -> tRNA methyltransferase complex
MVES_003720 (Cellulase domain-containing protein); CTS1 (Cts1p); EXG3 (Exg3p); FKS1 (Fks1p); MVES_000699 (Uncharacterized protein); EXG1 (Exg1p) -> Beta-glucosidase activity, and Digestion
MVES_003361 (Ipi1_N domain-containing protein); IPI3 (Ipi3p); MVES_003219 (Uncharacterized protein); MVES_002654 (Uncharacterized protein); SDA1 (Protein SDA1); GRC3 (Grc3p); MVES_001072 (WD_REPEATS_REGION domain-containing protein); MVES_001132 (Uncharacterized protein); MVES_001225 (Midasin); MVES_001027 (Uncharacterized protein); ASA1 (Asa1p); MVES_001161 (Uds1 domain-containing protein); LAS1 (Las1p) -> Mixed, incl. Cleavage in ITS2 between 5.8S rRNA and LSU-rRNA of tricistronic rRNA transcript (SSU-rRNA, 5.8S rRNA, LSU-rRNA), and NLE (NUC135) domain
MVES_003361 (Ipi1_N domain-containing protein); IPI3 (Ipi3p); SDA1 (Protein SDA1); MVES_001072 (WD_REPEATS_REGION domain-containing protein); MVES_001132 (Uncharacterized protein); MVES_001225 (Midasin) -> Mixed, incl. NLE (NUC135) domain, and ATPase, dynein-related, AAA domain
MVES_002654 (Uncharacterized protein); GRC3 (Grc3p); ASA1 (Asa1p); MVES_001161 (Uds1 domain-containing protein); LAS1 (Las1p) -> Cleavage in ITS2 between 5.8S rRNA and LSU-rRNA of tricistronic rRNA transcript (SSU-rRNA, 5.8S rRNA, LSU-rRNA), and Protein YTP1-like, C-terminal
MTG2 (Mtg2p); MVES_002403 (TRUD domain-containing protein); MRM2 (Mrm2p); MVES_000187 (PseudoU_synth_2 domain-containing protein); MTG1 (Mtg1p) -> tRNA pseudouridine synthesis, and HesB-like domain superfamily
DIM1 (rRNA adenine N(6)-methyltransferase); RPO41 (DNA-directed RNA polymerase); MTF1 (rRNA adenine N(6)-methyltransferase); MVES_000080 (Uncharacterized protein); RSM22 (Rsm22p) -> Mitochondrial transcription, and Ribosomal RNA adenine methyltransferase KsgA/Erm
SKI3 (Ski3p); MVES_003521 (Importin N-terminal domain-containing protein); RRP4 (Rrp4p); MVES_003544 (25S rRNA adenine-N(1) methyltransferase); MVES_002875 (Uncharacterized protein); SKI6 (Ski6p); HBS1_2 (Hbs1p); MVES_002422 (Glutaredoxin-like protein); RRP40 (Rrp40p); HBS1_1 (Hbs1p); SUV3 (Suv3p); MVES_002156 (RNB domain-containing protein); MVES_001485 (WD_REPEATS_REGION domain-containing protein); MTR4 (Mtr4p); MVES_001141 (RNB domain-containing protein); DIS3 (Dis3p); RRP46 (Rrp46p); MVES_000782 (RNase_PH domain-containing protein); CCA1 (Cca1p); DOM34 (Dom34p); MVES_000351 (Uncharacterized protein); CSL4 (Csl4p); MVES_000372 (Uncharacterized protein) -> mRNA decay by 3 to 5 exoribonuclease, and ncRNA catabolic process
SKI3 (Ski3p); MVES_003521 (Importin N-terminal domain-containing protein); RRP4 (Rrp4p); MVES_002875 (Uncharacterized protein); SKI6 (Ski6p); HBS1_2 (Hbs1p); RRP40 (Rrp40p); HBS1_1 (Hbs1p); MVES_001485 (WD_REPEATS_REGION domain-containing protein); MTR4 (Mtr4p); MVES_001141 (RNB domain-containing protein); DIS3 (Dis3p); RRP46 (Rrp46p); MVES_000782 (RNase_PH domain-containing protein); DOM34 (Dom34p); MVES_000351 (Uncharacterized protein); CSL4 (Csl4p); MVES_000372 (Uncharacterized protein) -> mRNA decay by 3 to 5 exoribonuclease, and eRF1 domain 2
MVES_003521 (Importin N-terminal domain-containing protein); RRP4 (Rrp4p); MVES_002875 (Uncharacterized protein); SKI6 (Ski6p); HBS1_2 (Hbs1p); RRP40 (Rrp40p); MTR4 (Mtr4p); MVES_001141 (RNB domain-containing protein); DIS3 (Dis3p); RRP46 (Rrp46p); MVES_000782 (RNase_PH domain-containing protein); MVES_000351 (Uncharacterized protein); CSL4 (Csl4p) -> Polyadenylation-dependent RNA catabolic process, and Dis3-like cold-shock domain 2
RRP4 (Rrp4p); MVES_002875 (Uncharacterized protein); SKI6 (Ski6p); RRP40 (Rrp40p); RRP46 (Rrp46p); MVES_000782 (RNase_PH domain-containing protein); CSL4 (Csl4p) -> snRNA 3-end processing
MVES_003659 (Uncharacterized protein); MVES_003662 (Ribosomal_L14e domain-containing protein); RPS22 (Rps22p); MVES_003423 (S10_plectin domain-containing protein); MVES_003475 (Ribosomal protein L19); RPL43 (Rpl43p); RPL13 (Rpl13p); MVES_003233 (Uncharacterized protein); RPS14 (Rps14p); RPS16 (Rps16p); RPL8B (Rpl8bp); MVES_002906 (40S ribosomal protein S8); RPL44 (Rpl44p); RPL25 (Rpl25p); RPL34 (Rpl34p); MVES_002823 (Uncharacterized protein); RPL17 (Rpl17p); MVES_003040 (Ribosomal_L28e domain-containing protein); MVES_002687 (Uncharacterized protein); RPS1 (40S ribosomal protein S1); RPL2A (Rpl2ap); MVES_002561 (Uncharacterized protein); RPS0 (40S ribosomal protein S0); RPL39 (Rpl39p); RPS23 (Rps23p); RPS7 (40S ribosomal protein S7); RPS4 (40S ribosomal protein S4); MVES_002271 (Uncharacterized protein); RPS3 (Rps3p); MVES_001639 (Uncharacterized protein); RPL15 (Ribosomal protein L15); RPS19 (Rps19p); RPL24 (Rpl24p); RPL11 (Rpl11p); MVES_001680 (60S ribosomal protein L6); RPL16B (Rpl16bp); RPL32 (Rpl32p); MVES_001413 (Ribos_L4_asso_C domain-containing protein); RPL7 (Rpl7p); RPS26 (40S ribosomal protein S26); RPS20 (Rps20p); MVES_001180 (Ribosomal_L18e/L15P domain-containing protein); RPL12 (Rpl12p); RPS9 (Rps9p); MVES_000817 (Uncharacterized protein); MVES_000936 (Uncharacterized protein); RPL31 (Rpl31p); RPL20 (60S ribosomal protein L20); RPL3 (Rpl3p); RPS6 (40S ribosomal protein S6); MVES_000246 (40S ribosomal protein S12); MVES_000245 (Ribosomal_S17_N domain-containing protein); MVES_000244 (Ribosomal protein); RPS13 (Rps13p); RPL30 (Rpl30p); MVES_000558 (Uncharacterized protein) -> GTP hydrolysis and joining of the 60S ribosomal subunit
MVES_003662 (Ribosomal_L14e domain-containing protein); MVES_003475 (Ribosomal protein L19); RPL13 (Rpl13p); MVES_003233 (Uncharacterized protein); RPS16 (Rps16p); RPL8B (Rpl8bp); RPL44 (Rpl44p); RPL25 (Rpl25p); RPL34 (Rpl34p); MVES_002823 (Uncharacterized protein); RPL17 (Rpl17p); MVES_003040 (Ribosomal_L28e domain-containing protein); RPL2A (Rpl2ap); RPL39 (Rpl39p); MVES_002271 (Uncharacterized protein); RPL15 (Ribosomal protein L15); RPL24 (Rpl24p); RPL11 (Rpl11p); MVES_001680 (60S ribosomal protein L6); RPL16B (Rpl16bp); RPL32 (Rpl32p); RPL7 (Rpl7p); MVES_001180 (Ribosomal_L18e/L15P domain-containing protein); RPL12 (Rpl12p); MVES_000817 (Uncharacterized protein); RPL20 (60S ribosomal protein L20); RPL3 (Rpl3p); MVES_000244 (Ribosomal protein); RPL30 (Rpl30p); MVES_000558 (Uncharacterized protein) -> Cytosolic large ribosomal subunit
